# Isoflavonoid biosynthesis - Trifolium pratense (red clover)
KEGG pathway tpra00943
Organism: Trifolium pratense (red clover) (Eukaryotes > Plants > Eudicots > Pea family)
The steps and any description are KEGG's general ones. This genome's genes are matched to them by orthology.
Class: Metabolism > Biosynthesis of other secondary metabolites

Isoflavonoids are biologically active compounds, such as phytoestrogens, produced by pea family plants. While flavonoids (in the narrow sense) have the 2-phenylchromen-4-one backbone, isoflavonoids have the 3-phenylchromen-4-one backbone with no hydroxyl group substitution at position 2. Isoflavonoids are derived from the flavonoid biosynthesis pathway via liquiritigenin or naringenin.

Pterocarpan biosynthesis, daidzein => medicarpin (module M00942, complete in this genome):
(1) Daidzein => Formononetin. Daidzein + S-Adenosyl-L-methionine <=> Formononetin + S-Adenosyl-L-homocysteine (R06564, EC 2.1.1.46, 2.1.1.212). Catalysed by 2,7,4'-trihydroxyisoflavanone 4'-O-methyltransferase / isoflavone 4'-O-methyltransferase: 123881701, 123913950, 123913951.
(2) Formononetin => 2'-Hydroxyformononetin. Formononetin + [Reduced NADPH---hemoprotein reductase] + Oxygen <=> 2'-Hydroxyformononetin + [Oxidized NADPH---hemoprotein reductase] + H2O (R06560, EC 1.14.14.89, 1.14.14.90). Catalysed by isoflavone/4'-methoxyisoflavone 2'-hydroxylase: 123906371, 123906372, 123906373, 123906374, 123906377, 123914423, 123915916, 123915927, 123916196, 123917341, 123917604, 123917667, 123918669, 123919792.
(3) 2'-Hydroxyformononetin => (-)-Vestitone. 2'-Hydroxyformononetin + NADPH + H+ <=> (-)-Vestitone + NADP+ (R06562, EC 1.3.1.45). Catalysed by 2'-hydroxyisoflavone reductase: 123910352.
(4) (-)-Vestitone => 7,2'-Dihydroxy-4'-methoxy-isoflavanol. (-)-Vestitone + NADPH + H+ <=> 7,2'-Dihydroxy-4'-methoxy-isoflavanol + NADP+ (R07737, EC 1.1.1.348). Catalysed by vestitone reductase: 123889339, 123892808.
(5) 7,2'-Dihydroxy-4'-methoxy-isoflavanol => Medicarpin. 7,2'-Dihydroxy-4'-methoxy-isoflavanol <=> Medicarpin + H2O (R07738, EC 4.2.1.139). Catalysed by pterocarpan synthase: 123892723.

Isoflavone biosynthesis, liquiritigenin/naringenin => daidzein/genistein (module M00941, complete in this genome):
(1) Liquiritigenin => 2,7,4'-Trihydroxyisoflavanone. Liquiritigenin + Oxygen + [Reduced NADPH---hemoprotein reductase] <=> 2,7,4'-Trihydroxyisoflavanone + H2O + [Oxidized NADPH---hemoprotein reductase] (R07777, EC 1.14.14.87). Catalysed by 2-hydroxyisoflavanone synthase: 123918472.
(2) 2,7,4'-Trihydroxyisoflavanone => Daidzein. 2,7,4'-Trihydroxyisoflavanone <=> Daidzein + H2O (R07317, EC 4.2.1.105). Catalysed by 2-hydroxyisoflavanone dehydratase: 123882884, 123909768.
(3) New starting compound: Naringenin => 2-Hydroxy-2,3-dihydrogenistein. Naringenin + Oxygen + [Reduced NADPH---hemoprotein reductase] <=> 2-Hydroxy-2,3-dihydrogenistein + H2O + [Oxidized NADPH---hemoprotein reductase] (R07778, EC 1.14.14.87). Catalysed by 2-hydroxyisoflavanone synthase: 123918472.
(4) 2-Hydroxy-2,3-dihydrogenistein => Genistein. 2-Hydroxy-2,3-dihydrogenistein <=> Genistein + H2O (R06793, EC 4.2.1.105). Catalysed by 2-hydroxyisoflavanone dehydratase: 123882884, 123909768.

Further reactions:
Daidzein => 2'-Hydroxydaidzein. Daidzein + [Reduced NADPH---hemoprotein reductase] + Oxygen <=> 2'-Hydroxydaidzein + [Oxidized NADPH---hemoprotein reductase] + H2O (R06606, EC 1.14.14.90). Catalysed by isoflavone/4'-methoxyisoflavone 2'-hydroxylase: 123906371, 123906372, 123906373, 123906374, 123906377, 123914423, 123915916, 123915927, 123916196, 123917341, 123917604, 123917667, 123918669, 123919792.
Daidzin => Malonyldaidzin. Daidzin + Malonyl-CoA <=> Malonyldaidzin + CoA (R07721, EC 2.3.1.115). Catalysed by isoflavone 7-O-glucoside-6''-O-malonyltransferase: 123906996.
Daidzein => Isoformononetin. Daidzein + S-Adenosyl-L-methionine <=> Isoformononetin + S-Adenosyl-L-homocysteine (R07724, EC 2.1.1.150). Catalysed by isoflavone-7-O-methyltransferase: 123889968, 123893209, 123910408, 123914018, 123914031, 123916699.
Formononetin => Calycosin. Formononetin + [Reduced NADPH---hemoprotein reductase] + Oxygen <=> Calycosin + [Oxidized NADPH---hemoprotein reductase] + H2O (R03006, EC 1.14.14.88). Catalysed by isoflavone 3'-hydroxylase: 123884134, 123884908.
Pseudobaptigenin => 2',7-Dihydroxy-4',5'-methylenedioxyisoflavone. Pseudobaptigenin + [Reduced NADPH---hemoprotein reductase] + Oxygen <=> 2',7-Dihydroxy-4',5'-methylenedioxyisoflavone + [Oxidized NADPH---hemoprotein reductase] + H2O (R07746, EC 1.14.14.90). Catalysed by isoflavone/4'-methoxyisoflavone 2'-hydroxylase: 123906371, 123906372, 123906373, 123906374, 123906377, 123914423, 123915916, 123915927, 123916196, 123917341, 123917604, 123917667, 123918669, 123919792.
2',7-Dihydroxy-4',5'-methylenedioxyisoflavone => (+)-Sophorol. 2',7-Dihydroxy-4',5'-methylenedioxyisoflavone + NADPH + H+ <=> (+)-Sophorol + NADP+ (R07747, EC 1.3.1.45). Catalysed by 2'-hydroxyisoflavone reductase: 123910352.
(+)-6a-Hydroxymaackiain => Pisatin. (+)-6a-Hydroxymaackiain + S-Adenosyl-L-methionine <=> Pisatin + S-Adenosyl-L-homocysteine (R07750, EC 2.1.1.270). Catalysed by (+)-6a-hydroxymaackiain 3-O-methyltransferase: 123917427.
2',7-Dihydroxy-4',5'-methylenedioxyisoflavone => (-)-Sophorol. 2',7-Dihydroxy-4',5'-methylenedioxyisoflavone + NADPH + H+ <=> (-)-Sophorol + NADP+ (R07751, EC 1.3.1.45). Catalysed by 2'-hydroxyisoflavone reductase: 123910352.
Trifolirhizin => (-)-Maackiain-3-O-glucosyl-6''-O-malonate. Trifolirhizin + Malonyl-CoA <=> (-)-Maackiain-3-O-glucosyl-6''-O-malonate + CoA (R07754, EC 2.3.1.115). Catalysed by isoflavone 7-O-glucoside-6''-O-malonyltransferase: 123906996.
Ononin => Formononetin 7-O-(6-O-malonyl-beta-D-glucoside). Ononin + Malonyl-CoA <=> Formononetin 7-O-(6-O-malonyl-beta-D-glucoside) + CoA (R07731, EC 2.3.1.115). Catalysed by isoflavone 7-O-glucoside-6''-O-malonyltransferase: 123906996.
(-)-Medicocarpin => Medicarpin 3-O-glucoside-6'-malonate. (-)-Medicocarpin + Malonyl-CoA <=> Medicarpin 3-O-glucoside-6'-malonate + CoA (R07741, EC 2.3.1.115). Catalysed by isoflavone 7-O-glucoside-6''-O-malonyltransferase: 123906996.
Liquiritigenin => 6,7,4'-Trihydroxyflavanone. Liquiritigenin + NADPH + H+ + Oxygen <=> 6,7,4'-Trihydroxyflavanone + NADP+ + H2O (R07711, EC 1.14.13.-). Catalysed by flavonoid 6-hydroxylase: 123912954, 123912957, 123912958, 123915197, 123918877.
6,7,4'-Trihydroxyflavanone => 2,6,7,4'-Tetrahydroxyisoflavanone. 6,7,4'-Trihydroxyflavanone + Oxygen + [Reduced NADPH---hemoprotein reductase] <=> 2,6,7,4'-Tetrahydroxyisoflavanone + H2O + [Oxidized NADPH---hemoprotein reductase] (R07715, EC 1.14.14.87). Catalysed by 2-hydroxyisoflavanone synthase: 123918472.
Glycitin => Malonylglycitin. Glycitin + Malonyl-CoA <=> Malonylglycitin + CoA (R07719, EC 2.3.1.115). Catalysed by isoflavone 7-O-glucoside-6''-O-malonyltransferase: 123906996.
Liquiritigenin => 7,4'-Dihydroxyflavone. Liquiritigenin + [Reduced NADPH---hemoprotein reductase] + Oxygen <=> 7,4'-Dihydroxyflavone + [Oxidized NADPH---hemoprotein reductase] + 2 H2O (R12277, EC 1.14.19.76). Catalysed by flavone synthase II: 123918495.
2,7,4'-Trihydroxyisoflavanone => 2,7-Dihydroxy-4'-methoxyisoflavanone. S-Adenosyl-L-methionine + 2,7,4'-Trihydroxyisoflavanone <=> S-Adenosyl-L-homocysteine + 2,7-Dihydroxy-4'-methoxyisoflavanone (R07722, EC 2.1.1.212). Catalysed by 2,7,4'-trihydroxyisoflavanone 4'-O-methyltransferase / isoflavone 4'-O-methyltransferase: 123881701, 123913950, 123913951.
2,7-Dihydroxy-4'-methoxyisoflavanone => Formononetin. 2,7-Dihydroxy-4'-methoxyisoflavanone <=> Formononetin + H2O (R07723, EC 4.2.1.105). Catalysed by 2-hydroxyisoflavanone dehydratase: 123882884, 123909768.
Naringenin => Apigenin. Naringenin + [Reduced NADPH---hemoprotein reductase] + Oxygen <=> Apigenin + [Oxidized NADPH---hemoprotein reductase] + 2 H2O (R12278, EC 1.14.19.76). Catalysed by flavone synthase II: 123918495.
Genistein => Biochanin A. S-Adenosyl-L-methionine + Genistein <=> S-Adenosyl-L-homocysteine + Biochanin A (R02931, EC 2.1.1.46, 2.1.1.212). Catalysed by 2,7,4'-trihydroxyisoflavanone 4'-O-methyltransferase / isoflavone 4'-O-methyltransferase: 123881701, 123913950, 123913951.
Biochanin A => 2'-Hydroxybiochanin A. Biochanin A + [Reduced NADPH---hemoprotein reductase] + Oxygen <=> 2'-Hydroxybiochanin A + [Oxidized NADPH---hemoprotein reductase] + H2O (R06561, EC 1.14.14.90). Catalysed by isoflavone/4'-methoxyisoflavone 2'-hydroxylase: 123906371, 123906372, 123906373, 123906374, 123906377, 123914423, 123915916, 123915927, 123916196, 123917341, 123917604, 123917667, 123918669, 123919792.
Biochanin A-beta-D-glucoside => Biochanin A 7-O-(6-O-malonyl-beta-D-glucoside). Biochanin A-beta-D-glucoside + Malonyl-CoA <=> Biochanin A 7-O-(6-O-malonyl-beta-D-glucoside) + CoA (R06796, EC 2.3.1.115). Catalysed by isoflavone 7-O-glucoside-6''-O-malonyltransferase: 123906996.
Biochanin A => Pratensein. Biochanin A + [Reduced NADPH---hemoprotein reductase] + Oxygen <=> Pratensein + [Oxidized NADPH---hemoprotein reductase] + H2O (R07776, EC 1.14.14.88). Catalysed by isoflavone 3'-hydroxylase: 123884134, 123884908.
Genistin => Malonylgenistin. Genistin + Malonyl-CoA <=> Malonylgenistin + CoA (R07757, EC 2.3.1.115). Catalysed by isoflavone 7-O-glucoside-6''-O-malonyltransferase: 123906996.
Genistein => 2'-Hydroxygenistein. Genistein + [Reduced NADPH---hemoprotein reductase] + Oxygen <=> 2'-Hydroxygenistein + [Oxidized NADPH---hemoprotein reductase] + H2O (R06607, EC 1.14.14.90). Catalysed by isoflavone/4'-methoxyisoflavone 2'-hydroxylase: 123906371, 123906372, 123906373, 123906374, 123906377, 123914423, 123915916, 123915927, 123916196, 123917341, 123917604, 123917667, 123918669, 123919792.
Genistein => Prunetin. Genistein + S-Adenosyl-L-methionine <=> Prunetin + S-Adenosyl-L-homocysteine (R06794, EC 2.1.1.150). Catalysed by isoflavone-7-O-methyltransferase: 123889968, 123893209, 123910408, 123914018, 123914031, 123916699.

Compounds on the reference map, across all species:
Naringenin; (-)-Vestitone; Biochanin A; Formononetin; 3,6,9-Trihydroxypterocarpan; Apigenin; Calycosin; (-)-Glyceollin I; 2'-Hydroxydaidzein; Dihydrobiochanin A; 2'-Hydroxyformononetin; 2'-Hydroxydihydrodaidzein; 3,9-Dihydroxypterocarpan; Biochanin A-beta-D-glucoside; Genistein; Rotenone; Genistin; Liquiritigenin; Anhydroglycinol; Coumestrol; Daidzein; Daidzin; (-)-Glyceollin II; (-)-Maackiain; Medicarpin; Ononin; Pisatin; Pratensein; Prunetin; Pseudobaptigenin; Trifolirhizin; 7,4'-Dihydroxyflavone; Isoformononetin; 2'-Hydroxygenistein; 2'-Hydroxybiochanin A; Biochanin A 7-O-(6-O-malonyl-beta-D-glucoside); 2-Hydroxy-2,3-dihydrogenistein; 4',6,7-Trihydroxyisoflavone; Glycitein; Glyceocarpin; 4-Glyceollidin; Glyceollin III; 2,7,4'-Trihydroxyisoflavanone; 7,2'-Dihydroxy-4'-methoxy-isoflavanol; 7-Hydroxy-2',4',5'-trimethoxyisoflavone; 9-Demethylmunduserone; 2,7-Dihydroxy-4'-methoxyisoflavanone; Malonyldaidzin; Malonylgenistin; Glycitin; Malonylglycitin; Formononetin 7-O-(6-O-malonyl-beta-D-glucoside); (-)-Medicocarpin; Medicarpin 3-O-glucoside-6'-malonate; (-)-Vestitol; 2',7-Dihydroxy-4',5'-methylenedioxyisoflavone; (+)-Sophorol; (-)-Sophorol; (+)-Maackiain; (+)-6a-Hydroxymaackiain; (-)-Maackiain-3-O-glucosyl-6''-O-malonate; 6,7,4'-Trihydroxyflavanone; 2,6,7,4'-Tetrahydroxyisoflavanone; 5-Hydroxypseudobaptigenin

Modules complete in this genome:
Isoflavone biosynthesis, liquiritigenin/naringenin => daidzein/genistein (M00941)
Pterocarpan biosynthesis, daidzein => medicarpin (M00942)

Related pathways:
Flavonoid biosynthesis
